# Ubiquinone and other terpenoid-quinone biosynthesis - Methylotuvimicrobium buryatense
KEGG pathway mbur00130
Organism: Methylotuvimicrobium buryatense (Prokaryotes > Bacteria > other Gammaproteobacteria > Methylotuvimicrobium)
Genes are placed on KEGG's reference pathway by orthology. The organism may not use every step.
Class: Metabolism > Metabolism of cofactors and vitamins

Ubiquinone biosynthesis, prokaryotes, chorismate (+ polyprenyl-PP) => ubiquinol (module M00117, complete in this genome):
(1) Chorismate <=> 4-Hydroxybenzoate. 4-Hydroxybenzoate + Pyruvate <=> Chorismate (R01302, EC 4.1.3.40). Catalysed by chorismate lyase: EQU24_18915.
(2) 4-Hydroxybenzoate + all-trans-Polyprenyl diphosphate => 4-Hydroxy-3-polyprenylbenzoate. all-trans-Polyprenyl diphosphate + 4-Hydroxybenzoate <=> 4-Hydroxy-3-polyprenylbenzoate + Diphosphate (R05000, EC 2.5.1.39). Catalysed by 4-hydroxybenzoate polyprenyltransferase: EQU24_17525.
(3) 4-Hydroxy-3-polyprenylbenzoate => 2-Polyprenylphenol. 2-Polyprenylphenol + CO2 <=> 4-Hydroxy-3-polyprenylbenzoate (R04985, EC 4.1.1.98). Catalysed by 4-hydroxy-3-polyprenylbenzoate decarboxylase: EQU24_10485; flavin prenyltransferase: EQU24_02940.
(4) 2-Polyprenylphenol => 2-Polyprenyl-6-hydroxyphenol. 2-Polyprenylphenol + NADPH + H+ + Oxygen <=> 2-Polyprenyl-6-hydroxyphenol + NADP+ + H2O (R08768, EC 1.14.13.240). Catalysed by 2-polyprenylphenol 6-hydroxylase: EQU24_04195.
(5) 2-Polyprenyl-6-hydroxyphenol => 2-Polyprenyl-6-methoxyphenol. 2-Polyprenyl-6-hydroxyphenol + S-Adenosyl-L-methionine <=> 2-Polyprenyl-6-methoxyphenol + S-Adenosyl-L-homocysteine (R08769, EC 2.1.1.222). Catalysed by 2-polyprenyl-6-hydroxyphenyl methylase / 3-demethylubiquinone-9 3-methyltransferase: ubiG (EQU24_13135).
(6) 2-Polyprenyl-6-methoxyphenol => 2-Methoxy-6-all-trans-polyprenyl-1,4-benzoquinol. 2-Polyprenyl-6-methoxyphenol + Oxygen <=> 2-Methoxy-6-all-trans-polyprenyl-1,4-benzoquinol + H2O (R12658, EC 1.14.13.-). Catalysed by 2-octaprenyl-6-methoxyphenol hydroxylase: EQU24_04190.
(7) 2-Methoxy-6-all-trans-polyprenyl-1,4-benzoquinol => 5-Methoxy-2-methyl-3-(all-trans-polyprenyl)benzene-1,4-diol. S-Adenosyl-L-methionine + 2-Methoxy-6-all-trans-polyprenyl-1,4-benzoquinol <=> S-Adenosyl-L-homocysteine + 5-Methoxy-2-methyl-3-(all-trans-polyprenyl)benzene-1,4-diol (R09737, EC 2.1.1.201). Catalysed by demethylmenaquinone methyltransferase / 2-methoxy-6-polyprenyl-1,4-benzoquinol methylase: ubiE (EQU24_18875).
(8) 5-Methoxy-2-methyl-3-(all-trans-polyprenyl)benzene-1,4-diol => 3-Demethylubiquinol. 5-Methoxy-2-methyl-3-(all-trans-polyprenyl)benzene-1,4-diol + Reduced acceptor + Oxygen <=> 3-Demethylubiquinol + Acceptor + H2O (R12067, EC 1.14.99.60). Catalysed by 3-demethoxyubiquinol 3-hydroxylase: ubiF (EQU24_05515).
(9) 3-Demethylubiquinol => Ubiquinol. S-Adenosyl-L-methionine + 3-Demethylubiquinol <=> S-Adenosyl-L-homocysteine + Ubiquinol (R12657, EC 2.1.1.64). Catalysed by 2-polyprenyl-6-hydroxyphenyl methylase / 3-demethylubiquinone-9 3-methyltransferase: ubiG.

Further reactions:
- Demethylmenaquinol => Menaquinol. Demethylmenaquinol + S-Adenosyl-L-methionine <=> Menaquinol + S-Adenosyl-L-homocysteine (R09736, EC 2.1.1.163). Catalysed by demethylmenaquinone methyltransferase / 2-methoxy-6-polyprenyl-1,4-benzoquinol methylase: ubiE.
- Links 2-Polyprenyl-3-methyl-6-methoxy-1,4-benzoquinone and 2-Polyprenyl-3-methyl-5-hydroxy-6-methoxy-1,4-benzoquinone. 2-Polyprenyl-3-methyl-6-methoxy-1,4-benzoquinone + Reduced acceptor + Oxygen <=> 2-Polyprenyl-3-methyl-5-hydroxy-6-methoxy-1,4-benzoquinone + Acceptor + H2O (R08775, EC 1.14.13.-). Catalysed by 3-demethoxyubiquinol 3-hydroxylase: ubiF.
- 2-Polyprenyl-6-methoxyphenol + Oxygen <=> 2-Polyprenyl-6-methoxy-1,4-benzoquinone + H2O (R08773, EC 1.14.13.-). Catalysed by 2-octaprenyl-6-methoxyphenol hydroxylase: EQU24_04190.
- 2-Polyprenyl-6-methoxy-1,4-benzoquinone + S-Adenosyl-L-methionine <=> 2-Polyprenyl-3-methyl-6-methoxy-1,4-benzoquinone + S-Adenosyl-L-homocysteine (R08774). Catalysed by demethylmenaquinone methyltransferase / 2-methoxy-6-polyprenyl-1,4-benzoquinol methylase: ubiE.

Modules complete in this genome:
- Ubiquinone biosynthesis, prokaryotes, chorismate (+ polyprenyl-PP) => ubiquinol (M00117)
